# Protein homeostasis > ubiquitin-proteasome system > 26S proteasome > 19S regulatory particle > non-ATPase components

Organism: Eragrostis curvula
Source: MapMan bin assignment (PLAZA 5.0)

Protein homeostasis > ubiquitin-proteasome system > 26S proteasome > 19S regulatory particle > non-ATPase components > regulatory component RPN1 (2):
EJB05_25283 EJB05_41103

Protein homeostasis > ubiquitin-proteasome system > 26S proteasome > 19S regulatory particle > non-ATPase components > regulatory component RPN11 (4):
EJB05_12210, EJB05_32288, EJB05_35540, EJB05_53486

Protein homeostasis > ubiquitin-proteasome system > 26S proteasome > 19S regulatory particle > non-ATPase components > regulatory component RPN12 (2):
EJB05_09733, EJB05_39338

Protein homeostasis > ubiquitin-proteasome system > 26S proteasome > 19S regulatory particle > non-ATPase components > regulatory component RPN13 (2):
EJB05_55662, EJB05_36274

Protein homeostasis > ubiquitin-proteasome system > 26S proteasome > 19S regulatory particle > non-ATPase components > regulatory component RPN2 (4):
EJB05_09772, EJB05_39360, EJB05_51809, EJB05_55703

Protein homeostasis > ubiquitin-proteasome system > 26S proteasome > 19S regulatory particle > non-ATPase components > regulatory component RPN3 (3):
EJB05_43741, EJB05_47721, EJB05_47770

Protein homeostasis > ubiquitin-proteasome system > 26S proteasome > 19S regulatory particle > non-ATPase components > regulatory component RPN5 (1):
EJB05_03627

Protein homeostasis > ubiquitin-proteasome system > 26S proteasome > 19S regulatory particle > non-ATPase components > regulatory component RPN6 (5):
EJB05_20268, EJB05_00524, EJB05_20267, EJB05_20242, EJB05_00470

Protein homeostasis > ubiquitin-proteasome system > 26S proteasome > 19S regulatory particle > non-ATPase components > regulatory component RPN7 (2):
EJB05_39011, EJB05_20958

Protein homeostasis > ubiquitin-proteasome system > 26S proteasome > 19S regulatory particle > non-ATPase components > regulatory component RPN8 (1):
EJB05_40008

Protein homeostasis > ubiquitin-proteasome system > 26S proteasome > 19S regulatory particle > non-ATPase components > regulatory component RPN9 (2):
EJB05_39452, EJB05_23211

Protein homeostasis > ubiquitin-proteasome system > 26S proteasome > 19S regulatory particle > non-ATPase components > regulatory component RPN10 (2):
EJB05_23017, EJB05_07368

Identifier: 19.2.5.2.2
Parent bin: Protein homeostasis > ubiquitin-proteasome system > 26S proteasome > 19S regulatory particle
Child terms with annotated genes: Protein homeostasis > ubiquitin-proteasome system > 26S proteasome > 19S regulatory particle > non-ATPase components > regulatory component RPN1 (2); Protein homeostasis > ubiquitin-proteasome system > 26S proteasome > 19S regulatory particle > non-ATPase components > regulatory component RPN11 (4); Protein homeostasis > ubiquitin-proteasome system > 26S proteasome > 19S regulatory particle > non-ATPase components > regulatory component RPN12 (2); Protein homeostasis > ubiquitin-proteasome system > 26S proteasome > 19S regulatory particle > non-ATPase components > regulatory component RPN13 (2); Protein homeostasis > ubiquitin-proteasome system > 26S proteasome > 19S regulatory particle > non-ATPase components > regulatory component RPN2 (4); Protein homeostasis > ubiquitin-proteasome system > 26S proteasome > 19S regulatory particle > non-ATPase components > regulatory component RPN3 (3); Protein homeostasis > ubiquitin-proteasome system > 26S proteasome > 19S regulatory particle > non-ATPase components > regulatory component RPN5 (1); Protein homeostasis > ubiquitin-proteasome system > 26S proteasome > 19S regulatory particle > non-ATPase components > regulatory component RPN6 (5); Protein homeostasis > ubiquitin-proteasome system > 26S proteasome > 19S regulatory particle > non-ATPase components > regulatory component RPN7 (2); Protein homeostasis > ubiquitin-proteasome system > 26S proteasome > 19S regulatory particle > non-ATPase components > regulatory component RPN8 (1); Protein homeostasis > ubiquitin-proteasome system > 26S proteasome > 19S regulatory particle > non-ATPase components > regulatory component RPN9 (2); Protein homeostasis > ubiquitin-proteasome system > 26S proteasome > 19S regulatory particle > non-ATPase components > regulatory component RPN10 (2)
